L-proline biosynthesis in Parabacteroides goldsteinii dnLKV18

Class: Amino-acid biosynthesis. Proteins placed by automatic annotation (unreviewed entries).

Sub-pathway: L-glutamate 5-semialdehyde from L-glutamate
Step 1 of 2: glutamate 5-kinase (EC 2.7.2.11). Genes: proB (C803_05164, S0GI14)
  L-glutamate + ATP = L-glutamyl 5-phosphate + ADP [RHEA:14877]
Step 2 of 2: glutamate-5-semialdehyde dehydrogenase (EC 1.2.1.41). Genes: proA (C803_05163, S0GEZ2)
  L-glutamate 5-semialdehyde + phosphate + NADP(+) = L-glutamyl 5-phosphate + NADPH + H(+) [RHEA:19541]

Sub-pathway: L-proline from L-glutamate 5-semialdehyde
Step 1 of 1: pyrroline-5-carboxylate reductase (EC 1.5.1.2). Genes: proC (C803_05383, S0GLG9)
  L-proline + NADP(+) = (S)-1-pyrroline-5-carboxylate + NADPH + 2 H(+) [RHEA:14109]
  L-proline + NAD(+) = (S)-1-pyrroline-5-carboxylate + NADH + 2 H(+) [RHEA:14105]

Not placed at a step:
Other members. Genes: C803_04901 (S0GM56)
